# SLC25A44
Organism: Homo sapiens
Evidence: text mining, prediction, high-throughput screens or automatic expansion of pathway diagrams; not curated as such by hand
Identifier: Q96H78
Protein name: Solute carrier family 25 member 44

Text-mined or predicted regulation:
1. Transcription factors without a cited paper, each regulates transcription of SLC25A44: CTCF, EGR1, ETS1, FOS, MITF, TFAP2C [PAZAR, DoRothEA confidence D]; SREBF1, SREBF2 [ReMap, DoRothEA confidence D]; STAT1 [ENCODE-proximal, PAZAR, DoRothEA confidence D]; STAT3, YY1 [ENCODE-proximal]

Intercellular roles and location: intracellular, receptor, transmembrane, transmembrane predicted